Chromatin organisation > post-translational histone modification > PRC1 bifunctional histone ubiquitination and methylation reader complex > associated factors > methylation reader (Alfin)
Brassica oleracea, MapMan bin assignment (PLAZA 5.0)

Identifier: 12.3.6.2.2
Parent bin: Chromatin organisation > post-translational histone modification > PRC1 bifunctional histone ubiquitination and methylation reader complex > associated factors

Genes assigned to this bin (14):
- BolC1t05329H
- BolC2t07045H
- BolC3t12826H
- BolC3t16735H
- BolC3t19079H
- BolC5t29989H
- BolC5t34353H
- BolC7t43836H
- BolC7t44715H
- BolC8t49295H
- BolC8t52122H
- BolC9t53575H
- BolC9t55940H
- BolC9t58436H
